Carbohydrate-active enzymes of one genome, by CAZy family (locus or protein name [GenBank protein]).
Glycoside Hydrolases (GH) in 37 proteins; GlycosylTransferases (GT) in 58 proteins; Carbohydrate Esterases (CE) in 4 proteins; Carbohydrate-Binding Modules (CBM) in 10 proteins

GH3
  L0Z43_24225 [UQO43828.1]
  L0Z43_11465 (NagZ) [UQO40817.1]
GH8
  L0Z43_10320 (BcsZ) [UQO40605.1]
GH13
  L0Z43_16540 (TreS) [UQO43578.1]
  L0Z43_16515 (TreY) [UQO43573.1]
GH15
  L0Z43_05555 [UQO42694.1]
  L0Z43_16610 [UQO43592.1]
GH23
  L0Z43_20090 [UQO45016.1]
  L0Z43_12555 [UQO41019.1]
  L0Z43_02040 [UQO42028.1]
GH23+CBM50+CBM50
  L0Z43_10820 [UQO40694.1]
GH24
  L0Z43_16870 [UQO43639.1]
GH28
  L0Z43_17210 [UQO43248.1]
  L0Z43_18565 [UQO44735.1]
GH37
  L0Z43_21200 (TreA) [UQO45222.1]
GH42
  L0Z43_18420 [UQO44706.1]
GH73
  L0Z43_02125 (FlgJ) [UQO42045.1]
GH77
  L0Z43_16520 (MalQ) [UQO43574.1]
GH87
  L0Z43_21025 [UQO45670.1]
  L0Z43_24175 [UQO43820.1]
GH102
  L0Z43_14430 [UQO41372.1]
GH103
  L0Z43_11880 (MltB) [UQO40895.1]
GH108
  L0Z43_13235 [UQO41147.1]
GH176
  L0Z43_20870 [UQO45165.1]
GHnc
  L0Z43_21305 [UQO45241.1]
  L0Z43_23190 [UQO45591.1]
  L0Z43_00765 [UQO41787.1]
  L0Z43_10385 [UQO40617.1]
  L0Z43_15905 [UQO41636.1]
  L0Z43_07870 (MltG) [UQO43116.1]
GHnc+GH13
  L0Z43_16545 [UQO43579.1]
GT1
  L0Z43_26910 [UQO44333.1]
GT2
  L0Z43_16320 [UQO43535.1]
  L0Z43_24300 [UQO43843.1]
  L0Z43_26455 [UQO44248.1]
  L0Z43_16295 [UQO43530.1]
  L0Z43_05635 [UQO42707.1]
  L0Z43_24675 (PgaC) [UQO43913.1]
  L0Z43_05630 [UQO42706.1]
  L0Z43_18730 [UQO44766.1]
  L0Z43_08035 [UQO40180.1]
  L0Z43_12755 [UQO41057.1]
  L0Z43_01210 [UQO41870.1]
  L0Z43_10295 (BcsA) [UQO40600.1]
GT2+GH26
  L0Z43_21340 [UQO45248.1]
GT4
  L0Z43_05820 [UQO42742.1]
  L0Z43_24180 [UQO43821.1]
  L0Z43_26440 [UQO44245.1]
  L0Z43_16305 [UQO43532.1]
  L0Z43_07910 [UQO43124.1]
  L0Z43_16340 [UQO43539.1]
  L0Z43_24195 [UQO43824.1]
  L0Z43_24185 [UQO43822.1]
  L0Z43_26435 [UQO44244.1]
  L0Z43_11345 [UQO40797.1]
  L0Z43_00135 [UQO41667.1]
  L0Z43_12760 [UQO41058.1]
GT4+GT4
  L0Z43_25600 [UQO44087.1]
GT9
  L0Z43_12740 (WaaC) [UQO43208.1]
  L0Z43_16300 [UQO43531.1]
  L0Z43_16760 [UQO43619.1]
  L0Z43_16285 [UQO43528.1]
  L0Z43_16750 [UQO43617.1]
  L0Z43_04115 (WaaF) [UQO42421.1]
  L0Z43_05620 [UQO42704.1]
  L0Z43_12380 (WaaC) [UQO40987.1]
GT19
  L0Z43_07195 (LpxB) [UQO42992.1]
GT20
  L0Z43_05295 (OtsA) [UQO42643.1]
  L0Z43_23175 (OtsA) [UQO45588.1]
  L0Z43_11355 (OtsA) [UQO40799.1]
GT21
  L0Z43_11295 (HpnI) [UQO40787.1]
GT28
  L0Z43_14305 (MurG) [UQO41352.1]
GT30
  L0Z43_12730 (WaaA) [UQO41053.1]
GT51
  L0Z43_19175 [UQO44848.1]
  L0Z43_23545 [UQO45655.1]
  L0Z43_19830 [UQO44966.1]
  L0Z43_22720 (PbpC) [UQO45503.1]
  L0Z43_07570 [UQO43061.1]
  L0Z43_14035 (MtgA) [UQO41301.1]
  L0Z43_15280 [UQO41529.1]
GT83
  L0Z43_08050 [UQO40183.1]
GT102
  L0Z43_12810 [UQO41067.1]
GT103
  L0Z43_12805 (fragment) [UQO41066.1]
GT104
  L0Z43_11450 (EarP) [UQO40814.1]
GT119
  L0Z43_14310 (FtsW) [UQO41353.1]
  L0Z43_01600 (RodA) [UQO41942.1]
GT121
  L0Z43_01215 [UQO41871.1]
  L0Z43_05625 [UQO42705.1]
GTnc
  L0Z43_26450 [UQO44247.1]
CE4
  L0Z43_07495 (PuuE) [UQO43047.1]
CE4+GH153
  L0Z43_24670 (PgaB) [UQO43912.1]
CE9
  L0Z43_03110 (NagA) [UQO42234.1]
CE11
  L0Z43_14270 (LpxC) [UQO41345.1]
CBM32
  L0Z43_20260 [UQO45050.1]
CBM48+GH13
  L0Z43_16525 (TreZ) [UQO43575.1]
  L0Z43_16530 (GlgX) [UQO43576.1]
CBM50
  L0Z43_07935 (LysM) [UQO43129.1]
  L0Z43_22525 [UQO45465.1]
  L0Z43_25900 [UQO44145.1]
  L0Z43_10555 [UQO40645.1]
  L0Z43_08235 [UQO40218.1]
CBMnc+GH13
  L0Z43_16535 (GlgB) [UQO43577.1]

This is Burkholderia multivorans 2011Ycf521III.